beta-Alanine metabolism in Candidatus Koribacter versatilis Ellin345
Subsystem of KBase model GCF_000014005.1, a genome-scale metabolic model of Candidatus Koribacter versatilis Ellin345. It holds 4 reactions and 4 genes.
The model file names no subsystems; reactions are grouped by the subsystem or pathway that their identifiers have in BiGG, VMH, KEGG or MetaCyc, so a group may be only a fragment of its pathway.

- NAD + CoA + 3-Oxopropanoate <=> NADH + CO2 + Acetyl-CoA in the cytosol. 3-Oxopropanoate:NAD+ oxidoreductase (decarboxylating, CoA-acetylating) (EC 1.2.1.18, 1.2.1.27), encoded by ACID345_RS07885. KEGG R00705.
- L-Alanine + 3-Oxopropanoate => Pyruvate + beta-Alanine in the cytosol. L-Alanine:3-oxopropanoate aminotransferase (EC 2.6.1.18), no gene assigned. KEGG R00907.
- NADH + 2 H+ + beta-Alanine <=> H2O + NAD + 3-Aminopropanal in the cytosol. 3-aminopropanal:NAD+ oxidoreductase (EC 1.2.1.-, 1.2.1.19, 1.2.1.3), encoded by ACID345_RS07110 and ACID345_RS07895. KEGG R00904.
- ATP + beta-Alanine + Pantoate => PPi + AMP + 2 H+ + PAN in the cytosol. (R)-Pantoate:beta-alanine ligase (AMP-forming) (EC 6.3.2.1), encoded by ACID345_RS24695. KEGG R02473.